Reactions with no subsystem in Saccharomyces cerevisiae S288C (part 6 of 24)
Subsystem of ecModel (Yeast-Species-GEMs, ec_Saccharomyces_cerevisiae_GEM), a genome-scale metabolic model of Saccharomyces cerevisiae S288C. It holds 4621 reactions and 1203 genes.

- H2O + alpha-maltotriose -> D-glucose + maltose in the extracellular. Maltodextrin glucosidase (maltotriose) (EC 3.2.1.20), no gene assigned. NOTES: added after the Biolog update (PR #149); seed:rxn05746;alpha-maltotriose_C Source
- D-fructose + D-glucose -> H2O + turanose in the extracellular. alpha-glucosidase (reversible) (EC 3.2.1.20), no gene assigned. NOTES: added after the Biolog update (PR #149); sabiork:11699;turanose_C Source
- H2O + turanose -> D-fructose + D-glucose in the extracellular. alpha-glucosidase (EC 3.2.1.20), no gene assigned. NOTES: added after the Biolog update (PR #149); sabiork:11699;turanose_C Source
- H+ [extracellular] + maltose [extracellular] -> H+ [cytoplasm] + maltose [cytoplasm]. maltose transport, encoded by MAL31 [YBR298C] or MPH2 [YDL247W] or MAL11 [YGR289C] or MPH3 [YJR160C].
- 2 H+ [extracellular] + diphosphate [extracellular] -> diphosphate [cytoplasm] + 2 H+ [cytoplasm]. Pyrophosphate transport in via proton symport, no gene assigned. NOTES: added after the Biolog update (PR #149); seed:rxn11395;diphosphate_P Source
- H+ [extracellular] + AMP [extracellular] -> AMP [cytoplasm] + H+ [cytoplasm]. AMP transport in/out via proton symport, no gene assigned. NOTES: added after the Biolog update (PR #149); seed:rxn05497;AMP_P Source
- H+ [extracellular] + CMP [extracellular] -> CMP [cytoplasm] + H+ [cytoplasm]. CMP transport in/out via proton symport, no gene assigned. NOTES: added after the Biolog update (PR #149); seed:rxn05525;CMP_P Source
- 3-methyl-2-oxobutanoate -> 3-hydroxy-3-methyl-2-oxobutanoate in the cytoplasm. Dihydroxy-acid dehydratase, mitochondrial, no gene assigned. NOTES: metabolites observed in metabolomics data (PR #156)
- NADPH + 2-acetyllactic acid -> H+ + NADP(+) + 3-hydroxy-3-methyl-2-oxobutanoate in the cytoplasm. Ketol-acid reductoisomerase, mitochondrial, no gene assigned. NOTES: metabolites observed in metabolomics data (PR #156)
- phosphate [cytoplasm] -> phosphate [Golgi]. phosphate transport, no gene assigned. NOTES: added after Gapfilling (PR #185); MNXR102871
- UDP [cytoplasm] -> UDP [Golgi]. UDP transport, no gene assigned. NOTES: added after Gapfilling (PR #185); MNXR105076
- UDP [cytoplasm] -> UDP [nucleus]. UDP transport, no gene assigned. NOTES: added after Gapfilling (PR #185); MNXR105076
- ATP [cytoplasm] + ADP [vacuole] -> ADP [cytoplasm] + ATP [vacuole]. ATP transport (EC 2.7.4.6), no gene assigned. NOTES: added after Gapfilling (PR #185); MNXR96123
- ATP [cytoplasm] + ADP [endoplasmic reticulum membrane] -> ADP [cytoplasm] + ATP [endoplasmic reticulum membrane]. ATP transport (EC 2.7.4.6), no gene assigned. NOTES: added after Gapfilling (PR #185); MNXR96123
- Nitrite [extracellular] -> Nitrite [cytoplasm]. nitrite transport via diffusion (extracellular to periplasm), no gene assigned. NOTES: added after Gapfilling;
- ADP [mitochondrion] + ATP [cytoplasm] -> ADP [cytoplasm] + ATP [mitochondrion]. ADP/ATP transporter (reversible), encoded by PET9 [YBL030C] or AAC3 [YBR085W] or AAC1 [YMR056C].
- ammonium [cytoplasm] -> ammonium [extracellular]. ammonia transport (reversible), encoded by ATO3 [YDR384C] or MEP1 [YGR121C] or MEP2 [YNL142W] or MEP3 [YPR138C].
- H+ [cytoplasm] + phosphate [cytoplasm] -> H+ [extracellular] + phosphate [extracellular]. phosphate transport (reversible), encoded by PHO89 [YBR296C] or PHO87 [YCR037C] or PHO90 [YJL198W] or PHO84 [YML123C] or PHO91 [YNR013C].
- H+ [cytoplasm] + sodium [extracellular] -> H+ [extracellular] + sodium [cytoplasm]. sodium proton antiporter (reversible), encoded by NHX1 [YDR456W] or NHA1 [YLR138W].
- H2O [cytoplasm] -> H2O [extracellular]. water diffusion (reversible), encoded by AQY2 [YLL052C] or AQY1 [YPR192W].
- ADP [nucleus] -> ADP [cytoplasm]. ADP transport (reversible), no gene assigned.
- ADP [endoplasmic reticulum] -> ADP [cytoplasm]. ADP transport (reversible), no gene assigned.
- AMP [cytoplasm] -> AMP [nucleus]. AMP transport (reversible), no gene assigned.
- ATP [nucleus] -> ATP [cytoplasm]. ATP diffusion (reversible), no gene assigned.
- ATP [endoplasmic reticulum] -> ATP [cytoplasm]. ATP transport (reversible), no gene assigned.
- CO2 [endoplasmic reticulum] -> CO2 [cytoplasm]. CO2 transport (reversible), no gene assigned.
- CO2 [cytoplasm] -> CO2 [nucleus]. CO2 transport (reversible), no gene assigned.
- CO2 [peroxisome] -> CO2 [cytoplasm]. CO2 transport (reversible), no gene assigned.
- CO2 [mitochondrion] -> CO2 [cytoplasm]. CO2 transport (reversible), no gene assigned.
- CO2 [extracellular] -> CO2 [cytoplasm]. CO2 transport (reversible), no gene assigned.
- CoA [endoplasmic reticulum] -> CoA [cytoplasm]. coenzyme A transport (reversible), no gene assigned.
- CoA [nucleus] -> CoA [cytoplasm]. coenzyme A transport (reversible), no gene assigned.
- CoA [cytoplasm] -> CoA [peroxisome]. coenzyme A transport (reversible), no gene assigned.
- diphosphate [peroxisome] -> diphosphate [cytoplasm]. diphosphate transport (reversible), no gene assigned.
- GDP [cytoplasm] -> GDP [Golgi]. GDP transport (reversible), no gene assigned.
- GDP [nucleus] -> GDP [cytoplasm]. GDP transport (reversible), no gene assigned.
- H+ [endoplasmic reticulum] -> H+ [cytoplasm]. H+ diffusion (reversible), no gene assigned.
- H+ [Golgi] -> H+ [cytoplasm]. H+ diffusion (reversible), no gene assigned.
- H+ [lipid particle] -> H+ [cytoplasm]. H+ diffusion (reversible), no gene assigned.
- H+ [nucleus] -> H+ [cytoplasm]. H+ diffusion (reversible), no gene assigned.
- H+ [peroxisome] -> H+ [cytoplasm]. H+ diffusion (reversible), no gene assigned.
- H+ [vacuole] -> H+ [cytoplasm]. H+ diffusion (reversible), no gene assigned.
- hydrogen peroxide [nucleus] -> hydrogen peroxide [cytoplasm]. hydrogen peroxide transport (reversible), no gene assigned.
- NADPH [endoplasmic reticulum] -> NADPH [cytoplasm]. NADPH transport (reversible), no gene assigned.
- ammonium [mitochondrion] -> ammonium [cytoplasm]. NH3 transport (reversible), no gene assigned.
- oxygen [endoplasmic reticulum] -> oxygen [cytoplasm]. O2 transport (reversible), no gene assigned.
- oxygen [mitochondrion] -> oxygen [cytoplasm]. O2 transport (reversible), no gene assigned.
- oxygen [cytoplasm] -> oxygen [extracellular]. O2 transport (reversible), no gene assigned.
- oxygen [peroxisome] -> oxygen [cytoplasm]. O2 transport (reversible), no gene assigned.
- phosphate [vacuole] -> phosphate [cytoplasm]. phosphate transport (reversible), encoded by PHO87 [YCR037C] or PHO90 [YJL198W] or PHO91 [YNR013C].
- diphosphate [mitochondrion] -> diphosphate [cytoplasm]. pyrophosphate transport (reversible), no gene assigned.
- H2O [endoplasmic reticulum] -> H2O [cytoplasm]. water diffusion (reversible), encoded by AQY2 [YLL052C] or AQY1 [YPR192W].
- H2O [Golgi] -> H2O [cytoplasm]. water diffusion (reversible), no gene assigned.
- H2O [mitochondrion] -> H2O [cytoplasm]. water diffusion (reversible), no gene assigned.
- H2O [nucleus] -> H2O [cytoplasm]. water diffusion (reversible), no gene assigned.
- H2O [peroxisome] -> H2O [cytoplasm]. water diffusion (reversible), no gene assigned.
- H2O [vacuole] -> H2O [cytoplasm]. water diffusion (reversible), no gene assigned.
- CoA [lipid particle] -> CoA [cytoplasm]. coenzyme A: cytoplasm to LP (reversible), no gene assigned.
- H+ [endoplasmic reticulum membrane] -> H+ [cytoplasm]. H+ transport, cytoplasm-ER membrane (reversible), no gene assigned.
- H2O [endoplasmic reticulum membrane] -> H2O [cytoplasm]. H2O transport, cytoplasm-ER membrane (reversible), encoded by AQY2 [YLL052C] or AQY1 [YPR192W].
- CO2 [endoplasmic reticulum membrane] -> CO2 [cytoplasm]. CO2 transport, cytoplasm-ER membrane (reversible), no gene assigned.
- CoA [endoplasmic reticulum membrane] -> CoA [cytoplasm]. coenzyme A transport, cytoplasm-ER membrane (reversible), no gene assigned.
- NADPH [endoplasmic reticulum membrane] -> NADPH [cytoplasm]. NADPH transport, cytoplasm-ER membrane (reversible), no gene assigned.
- oxygen [endoplasmic reticulum membrane] -> oxygen [cytoplasm]. O2 transport, cytoplasm-ER membrane (reversible), no gene assigned.
- NADH [endoplasmic reticulum membrane] -> NADH [cytoplasm]. NADH transport, cytoplasm-ER membrane (reversible), no gene assigned.
- NAD [endoplasmic reticulum membrane] -> NAD [cytoplasm]. NAD transport, cytoplasm-ER membrane (reversible), no gene assigned.
- diphosphate [endoplasmic reticulum membrane] -> diphosphate [cytoplasm]. diphosphate transport, cytoplasm-ER membrane (reversible), no gene assigned.
- phosphate [endoplasmic reticulum membrane] -> phosphate [cytoplasm]. phosphate transport, cytoplasm-ER membrane (reversible), no gene assigned.
- CMP [endoplasmic reticulum membrane] -> CMP [cytoplasm]. CMP transport, cytoplasm-ER membrane (reversible), no gene assigned.
- ATP [endoplasmic reticulum membrane] -> ATP [cytoplasm]. ATP transport, cytoplasm-ER membrane (reversible), no gene assigned.
- AMP [endoplasmic reticulum membrane] -> AMP [cytoplasm]. AMP transport, cytoplasm-ER membrane (reversible), no gene assigned.
- NADPH [lipid particle] -> NADPH [cytoplasm]. NADPH transport, cytoplasm-lipid particle (reversible), no gene assigned.
- ATP [lipid particle] -> ATP [cytoplasm]. ATP transport, cytoplasm-lipid particle (reversible), no gene assigned.
- AMP [lipid particle] -> AMP [cytoplasm]. AMP transport, cytoplasm-lipid particle (reversible), no gene assigned.
- diphosphate [lipid particle] -> diphosphate [cytoplasm]. diphosphate transport, cytoplasm-lipid particle (reversible), no gene assigned.
- H2O [lipid particle] -> H2O [cytoplasm]. H2O transport, cytoplasm-lipid particle (reversible), no gene assigned.
- ATP [cell envelope] -> ATP [cytoplasm]. ATP transport, cytoplasm-cell envelope (reversible), no gene assigned.
- ADP [cell envelope] -> ADP [cytoplasm]. ADP transport, cytoplasm-cell envelope (reversible), no gene assigned.
- H+ [cell envelope] -> H+ [cytoplasm]. H+ transport, cytoplasm-cell envelope (reversible), no gene assigned.
- H2O [cell envelope] -> H2O [cytoplasm]. H2O transport, cytoplasm-cell envelope (reversible), encoded by AQY2 [YLL052C] or YLL053C or AQY1 [YPR192W].
- phosphate [cell envelope] -> phosphate [cytoplasm]. phosphate transport, cytoplasm-cell envelope (reversible), encoded by PHO87 [YCR037C] or PHO90 [YJL198W] or PHO84 [YML123C] or PHO91 [YNR013C].
- H2O [vacuolar membrane] -> H2O [cytoplasm]. H2O transport, cytoplasm-vacuolar membrane (reversible), no gene assigned.
- phosphate [vacuolar membrane] -> phosphate [cytoplasm]. phosphate transport, cytoplasm-vacuolar membrane (reversible), encoded by PHO87 [YCR037C] or PHO90 [YJL198W] or PHO91 [YNR013C].
- H+ [vacuolar membrane] -> H+ [cytoplasm]. H+ transport, cytoplasm-vacuolar membrane (reversible), no gene assigned.
- ATP [vacuolar membrane] -> ATP [cytoplasm]. ATP transport, cytoplasm-vacuolar membrane (reversible), no gene assigned.
- ADP [vacuolar membrane] -> ADP [cytoplasm]. ADP transport, cytoplasm-vacuolar membrane (reversible), no gene assigned.
- CO2 [vacuolar membrane] -> CO2 [cytoplasm]. carbon dioxide transport, cytoplasm-vacuolar membrane (reversible), no gene assigned.
- H2O [Golgi membrane] -> H2O [cytoplasm]. H2O transport, cytoplasm-Golgi membrane (reversible), no gene assigned.
- phosphate [Golgi membrane] -> phosphate [cytoplasm]. phosphate transport, cytoplasm-Golgi membrane (reversible), no gene assigned.
- H+ [Golgi membrane] -> H+ [cytoplasm]. H+ transport, cytoplasm-Golgi membrane (reversible), no gene assigned.
- CO2 [Golgi membrane] -> CO2 [cytoplasm]. carbon dioxide transport, cytoplasm-Golgi membrane (reversible), no gene assigned.
- ATP [Golgi membrane] -> ATP [cytoplasm]. ATP transport, cytoplasm-Golgi membrane (reversible), no gene assigned.
- ADP [Golgi membrane] -> ADP [cytoplasm]. ADP transport, cytoplasm-Golgi membrane (reversible), no gene assigned.
- H2O [mitochondrial membrane] -> H2O [cytoplasm]. H2O transport, cytoplasm-mitochondrial membrane (reversible), no gene assigned.
- CO2 [mitochondrial membrane] -> CO2 [cytoplasm]. carbon dioxide transport, cytoplasm-mitochondrial membrane (reversible), no gene assigned.
- CoA [cytoplasm] -> CoA [mitochondrial membrane]. coenzyme A transport, mitochondrial membrane-cytoplasm (reversible), encoded by LEU5 [YHR002W].
- H+ [mitochondrial membrane] -> H+ [mitochondrion]. H+ transport, mitochondrion-mitochondrial membrane (reversible), no gene assigned.
- CMP [mitochondrial membrane] -> CMP [mitochondrion]. CMP transport, mitochondrion-mitochondrial membrane (reversible), encoded by RIM2 [YBR192W].
- phosphate [mitochondrial membrane] -> phosphate [mitochondrion]. phosphate transport, mitochondrion-mitochondrial membrane (reversible), encoded by PIC2 [YER053C] or MIR1 [YJR077C] or DIC1 [YLR348C].
- diphosphate [mitochondrial membrane] -> diphosphate [mitochondrion]. diphosphate transport, mitochondrion-mitochondrial membrane (reversible), no gene assigned.
- diphosphate [cytoplasm] + 2 H+ [cytoplasm] -> 2 H+ [extracellular] + diphosphate [extracellular]. Pyrophosphate transport in via proton symport (reversible), no gene assigned. NOTES: added after the Biolog update (PR #149); seed:rxn11395;diphosphate_P Source
- AMP [cytoplasm] + H+ [cytoplasm] -> H+ [extracellular] + AMP [extracellular]. AMP transport in/out via proton symport (reversible), no gene assigned. NOTES: added after the Biolog update (PR #149); seed:rxn05497;AMP_P Source
- CMP [cytoplasm] + H+ [cytoplasm] -> H+ [extracellular] + CMP [extracellular]. CMP transport in/out via proton symport (reversible), no gene assigned. NOTES: added after the Biolog update (PR #149); seed:rxn05525;CMP_P Source
- phosphate [Golgi] -> phosphate [cytoplasm]. phosphate transport (reversible), no gene assigned. NOTES: added after Gapfilling (PR #185); MNXR102871
- UDP [Golgi] -> UDP [cytoplasm]. UDP transport (reversible), no gene assigned. NOTES: added after Gapfilling (PR #185); MNXR105076
- UDP [nucleus] -> UDP [cytoplasm]. UDP transport (reversible), no gene assigned. NOTES: added after Gapfilling (PR #185); MNXR105076
- ADP [cytoplasm] + ATP [vacuole] -> ATP [cytoplasm] + ADP [vacuole]. ATP transport (reversible) (EC 2.7.4.6), no gene assigned. NOTES: added after Gapfilling (PR #185); MNXR96123
- ADP [cytoplasm] + ATP [endoplasmic reticulum membrane] -> ATP [cytoplasm] + ADP [endoplasmic reticulum membrane]. ATP transport (reversible) (EC 2.7.4.6), no gene assigned. NOTES: added after Gapfilling (PR #185); MNXR96123
- heme o + NADH + oxygen -> pmet_r_0530 in the mitochondrion. heme O monooxygenase (arm), encoded by COX15 [YER141W] or (ARH1 [YDR376W] and YAH1 [YPL252C]).
- pmet_r_0530 [mitochondrion] + 1.3643e-05 prot_P40086 [cytoplasm] -> H2O [mitochondrion] + heme a [mitochondrion] + NAD [mitochondrion]. heme O monooxygenase (No1), encoded by COX15 [YER141W].
- heme a [mitochondrion] -> heme a [cytoplasm]. heme a transport, no gene assigned.
- heme a [cytoplasm] -> heme a [mitochondrion]. heme a transport (reversible), no gene assigned.
- 1.3643e-05 prot_Q12184 [cytoplasm] + 1.3643e-05 prot_P48360 [cytoplasm] + pmet_r_0530 [mitochondrion] -> H2O [mitochondrion] + heme a [mitochondrion] + NAD [mitochondrion]. heme O monooxygenase (No2), encoded by ARH1 [YDR376W] and YAH1 [YPL252C].
- (S)-lactaldehyde + H2O + NAD -> pmet_r_0696 in the cytoplasm. lactaldehyde dehydrogenase (arm), encoded by YDR541C or YGL039W or ARI1 [YGL157W] or GRE2 [YOL151W].
- 2.3304e-08 prot_Q03049 + pmet_r_0696 -> (S)-lactate + 2 H+ + NADH in the cytoplasm. lactaldehyde dehydrogenase (No1), encoded by YDR541C.
- 2.3304e-08 prot_P53183 + pmet_r_0696 -> (S)-lactate + 2 H+ + NADH in the cytoplasm. lactaldehyde dehydrogenase (No2), encoded by YGL039W.
- 2.3304e-08 prot_P53111 + pmet_r_0696 -> (S)-lactate + 2 H+ + NADH in the cytoplasm. lactaldehyde dehydrogenase (No3), encoded by ARI1 [YGL157W].
- 2.4582e-06 prot_Q12068 + pmet_r_0696 -> (S)-lactate + 2 H+ + NADH in the cytoplasm. lactaldehyde dehydrogenase (No4), encoded by GRE2 [YOL151W].
- H+ [cytoplasm] + NADH [cytoplasm] + ubiquinone-6 [mitochondrion] -> pmet_r_0770 [cytoplasm]. NADH dehydrogenase, cytosolic/mitochondrial (arm), encoded by NDE2 [YDL085W] or NDE1 [YMR145C].
- pmet_r_0770 [cytoplasm] + 0.0089606 prot_Q07500 [cytoplasm] -> NAD [cytoplasm] + ubiquinol-6 [mitochondrion]. NADH dehydrogenase, cytosolic/mitochondrial (No1), encoded by NDE2 [YDL085W].
- pmet_r_0770 [cytoplasm] + 0.0089606 prot_P40215 [cytoplasm] -> NAD [cytoplasm] + ubiquinol-6 [mitochondrion]. NADH dehydrogenase, cytosolic/mitochondrial (No2), encoded by NDE1 [YMR145C].
- hydrogen peroxide + TRX1 -> pmet_r_1037 in the nucleus. thioredoxin (arm), encoded by (TRX2 [YGR209C] and DOT5 [YIL010W]) or (TRX1 [YLR043C] and DOT5 [YIL010W]).
- 2.9026e-07 prot_P22803 [cytoplasm] + pmet_r_1037 [nucleus] + 2.9026e-07 prot_P40553 [cytoplasm] -> 2 H2O [nucleus] + TRX1 disulphide [nucleus]. thioredoxin (No1), encoded by TRX2 [YGR209C] and DOT5 [YIL010W].
- 2.9026e-07 prot_P22217 [cytoplasm] + pmet_r_1037 [nucleus] + 2.9026e-07 prot_P40553 [cytoplasm] -> 2 H2O [nucleus] + TRX1 disulphide [nucleus]. thioredoxin (No2), encoded by TRX1 [YLR043C] and DOT5 [YIL010W].
- trans-3,cis-5-dodecadienoyl-CoA -> pmet_r_2301 in the peroxisome. delta(3,5)-delta(2,4)-dienoyl-CoA isomerase (trans-3,cis-5-dodecadienoyl-CoA) (arm), encoded by ECI1 [YLR284C] or DCI1 [YOR180C].
- 4.2735e-05 prot_Q05871 [cytoplasm] + pmet_r_2301 [peroxisome] -> trans-2,trans-4-dodecadienoyl-CoA [peroxisome]. delta(3,5)-delta(2,4)-dienoyl-CoA isomerase (trans-3,cis-5-dodecadienoyl-CoA) (No1), encoded by ECI1 [YLR284C].
- 4.2735e-05 prot_Q08558 [cytoplasm] + pmet_r_2301 [peroxisome] -> trans-2,trans-4-dodecadienoyl-CoA [peroxisome]. delta(3,5)-delta(2,4)-dienoyl-CoA isomerase (trans-3,cis-5-dodecadienoyl-CoA) (No2), encoded by DCI1 [YOR180C].
- trans-3,cis-5-tetradecadienoyl-CoA -> pmet_r_2302 in the peroxisome. delta(3,5)-delta(2,4)-dienoyl-CoA isomerase (trans-3,cis-5-tetradecadienoyl-CoA) (arm), encoded by ECI1 [YLR284C] or DCI1 [YOR180C].
- 4.2735e-05 prot_Q05871 [cytoplasm] + pmet_r_2302 [peroxisome] -> trans-2,trans-4-tetradecadienoyl-CoA [peroxisome]. delta(3,5)-delta(2,4)-dienoyl-CoA isomerase (trans-3,cis-5-tetradecadienoyl-CoA) (No1), encoded by ECI1 [YLR284C].
- 4.2735e-05 prot_Q08558 [cytoplasm] + pmet_r_2302 [peroxisome] -> trans-2,trans-4-tetradecadienoyl-CoA [peroxisome]. delta(3,5)-delta(2,4)-dienoyl-CoA isomerase (trans-3,cis-5-tetradecadienoyl-CoA) (No2), encoded by DCI1 [YOR180C].
- iron(2+) -> pmet_r_1178 in the extracellular. iron (II) transport (arm), encoded by FET5 [YFL041W] or FET3 [YMR058W] or FET4 [YMR319C].
- pmet_r_1178 [extracellular] + 2.3304e-08 prot_P43561 [cytoplasm] -> iron(2+) [cytoplasm]. iron (II) transport (No1), encoded by FET5 [YFL041W].
- pmet_r_1178 [extracellular] + 2.3304e-08 prot_P38993 [cytoplasm] -> iron(2+) [cytoplasm]. iron (II) transport (No2), encoded by FET3 [YMR058W].
- pmet_r_1178 [extracellular] + 2.3304e-08 prot_P40988 [cytoplasm] -> iron(2+) [cytoplasm]. iron (II) transport (No3), encoded by FET4 [YMR319C].
- H2O + TMP -> pmet_r_2064 in the cytoplasm. thiamin phosphatase (arm), encoded by PHO11 [YAR071W] or PHO3 [YBR092C] or PHO5 [YBR093C] or DIA3 [YDL024C] or PHO12 [YHR215W].
- 2.9899e-07 prot_P35842 + pmet_r_2064 -> phosphate + thiamine in the cytoplasm. thiamin phosphatase (No1), encoded by PHO11 [YAR071W].
- 2.9899e-07 prot_P24031 + pmet_r_2064 -> phosphate + thiamine in the cytoplasm. thiamin phosphatase (No2), encoded by PHO3 [YBR092C].
- 2.9899e-07 prot_P00635 + pmet_r_2064 -> phosphate + thiamine in the cytoplasm. thiamin phosphatase (No3), encoded by PHO5 [YBR093C].
- 2.9899e-07 prot_P52290 + pmet_r_2064 -> phosphate + thiamine in the cytoplasm. thiamin phosphatase (No4), encoded by DIA3 [YDL024C].
- 2.9899e-07 prot_P38693 + pmet_r_2064 -> phosphate + thiamine in the cytoplasm. thiamin phosphatase (No5), encoded by PHO12 [YHR215W].
- ATP + alpha-D-Galactose -> pmet_r_4222 in the cytoplasm. ATP:alpha-D-galactose 1-phosphotransferase (arm), encoded by GAL1 [YBR020W] or GAL3 [YDR009W].
- 4.9781e-06 prot_P04385 + pmet_r_4222 -> ADP + alpha-D-galactose 1-phosphate + H+ in the cytoplasm. ATP:alpha-D-galactose 1-phosphotransferase (No1), encoded by GAL1 [YBR020W].
- 4.9781e-06 prot_P13045 + pmet_r_4222 -> ADP + alpha-D-galactose 1-phosphate + H+ in the cytoplasm. ATP:alpha-D-galactose 1-phosphotransferase (No2), encoded by GAL3 [YDR009W].
- ATP + H2O + sodium -> pmet_r_4224 in the cytoplasm. Sodium transport ATPase 5 (EC 3.6.3.7) (arm), encoded by ENA5 [YDR038C] or ENA2 [YDR039C] or ENA1 [YDR040C].
- pmet_r_4224 [cytoplasm] + 1.6026e-06 prot_Q12691 [cytoplasm] -> ADP [cytoplasm] + H+ [cytoplasm] + phosphate [cytoplasm] + sodium [extracellular]. Sodium transport ATPase 5 (EC 3.6.3.7) (No1), encoded by ENA5 [YDR038C].
- pmet_r_4224 [cytoplasm] + 1.6026e-06 prot_Q01896 [cytoplasm] -> ADP [cytoplasm] + H+ [cytoplasm] + phosphate [cytoplasm] + sodium [extracellular]. Sodium transport ATPase 5 (EC 3.6.3.7) (No2), encoded by ENA2 [YDR039C].
- pmet_r_4224 [cytoplasm] + 1.6026e-06 prot_P13587 [cytoplasm] -> ADP [cytoplasm] + H+ [cytoplasm] + phosphate [cytoplasm] + sodium [extracellular]. Sodium transport ATPase 5 (EC 3.6.3.7) (No3), encoded by ENA1 [YDR040C].
- ATP + D-erythrulose -> pmet_r_5199 in the cytoplasm. ATP:D-erythrulose 4-phosphotransferase (arm), encoded by DAK2 [YFL053W] or DAK1 [YML070W].
- 1.1564e-05 prot_P43550 + pmet_r_5199 -> ADP + H+ + D-erythrulose 4-phosphate in the cytoplasm. ATP:D-erythrulose 4-phosphotransferase (No1), encoded by DAK2 [YFL053W].
- 1.1564e-05 prot_P54838 + pmet_r_5199 -> ADP + H+ + D-erythrulose 4-phosphate in the cytoplasm. ATP:D-erythrulose 4-phosphotransferase (No2), encoded by DAK1 [YML070W].
- H+ + 2 phosphate -> pmet_r_4333_REV in the cytoplasm. Polyphosphate phosphohydrolase (reversible) (arm), encoded by PPX1 [YHR201C] or PPN1 [YDR452W].
- 1.7921e-07 prot_P38698 + pmet_r_4333_REV -> H2O + polyphosphate in the cytoplasm. Polyphosphate phosphohydrolase (reversible) (No1), encoded by PPX1 [YHR201C].
- H2O + polyphosphate -> pmet_r_4333 in the cytoplasm. Polyphosphate phosphohydrolase (arm), encoded by PPX1 [YHR201C] or PPN1 [YDR452W].
- pmet_r_4333 + 2.4155e-07 prot_P38698 -> H+ + 2 phosphate in the cytoplasm. Polyphosphate phosphohydrolase (No1), encoded by PPX1 [YHR201C].
- pmet_r_4333 + 2.4155e-07 prot_Q04119 -> H+ + 2 phosphate in the cytoplasm. Polyphosphate phosphohydrolase (No2), encoded by PPN1 [YDR452W].
- 7.2527e-08 prot_Q04119 + pmet_r_4333_REV -> H2O + polyphosphate in the cytoplasm. Polyphosphate phosphohydrolase (reversible) (No2), encoded by PPN1 [YDR452W].
- -> prot_A2P2R3 in the cytoplasm. prot_A2P2R3_exchange, encoded by YMR084W.
- -> prot_O13525 in the cytoplasm. prot_O13525_exchange, encoded by COQ4 [YDR204W].
- -> prot_P00044 in the cytoplasm. prot_P00044_exchange, encoded by CYC1 [YJR048W].
- -> prot_P00045 in the cytoplasm. prot_P00045_exchange, encoded by CYC7 [YEL039C].
- -> prot_P00127 in the cytoplasm. prot_P00127_exchange, encoded by QCR6 [YFR033C].
- -> prot_P00128 in the cytoplasm. prot_P00128_exchange, encoded by QCR7 [YDR529C].
- -> prot_P00163 in the cytoplasm. prot_P00163_exchange, encoded by COB [Q0105].
- -> prot_P00175 in the cytoplasm. prot_P00175_exchange, encoded by CYB2 [YML054C].
- -> prot_P00330 in the cytoplasm. prot_P00330_exchange, encoded by ADH1 [YOL086C].
- -> prot_P00331 in the cytoplasm. prot_P00331_exchange, encoded by ADH2 [YMR303C].
- -> prot_P00358 in the cytoplasm. prot_P00358_exchange, encoded by TDH2 [YJR009C].
- -> prot_P00359 in the cytoplasm. prot_P00359_exchange, encoded by TDH3 [YGR192C].
- -> prot_P00360 in the cytoplasm. prot_P00360_exchange, encoded by TDH1 [YJL052W].
- -> prot_P00401 in the cytoplasm. prot_P00401_exchange, encoded by COX1 [Q0045].
- -> prot_P00410 in the cytoplasm. prot_P00410_exchange, encoded by COX2 [Q0250].
- -> prot_P00420 in the cytoplasm. prot_P00420_exchange, encoded by COX3 [Q0275].
- -> prot_P00424 in the cytoplasm. prot_P00424_exchange, encoded by COX5A [YNL052W].
- -> prot_P00425 in the cytoplasm. prot_P00425_exchange, encoded by COX5B [YIL111W].
- -> prot_P00427 in the cytoplasm. prot_P00427_exchange, encoded by COX6 [YHR051W].
- -> prot_P00431 in the cytoplasm. prot_P00431_exchange, encoded by CCP1 [YKR066C].
- -> prot_P00445 in the cytoplasm. prot_P00445_exchange, encoded by SOD1 [YJR104C].
- 2 H+ + 2 superoxide + 2.7778e-09 prot_P00445 -> hydrogen peroxide + oxygen in the cytoplasm. superoxide:superoxide oxidoreductase (No1), encoded by SOD1 [YJR104C].
- hydrogen peroxide + oxygen + 2.7778e-09 prot_P00445 -> 2 H+ + 2 superoxide in the cytoplasm. superoxide:superoxide oxidoreductase (reversible) (No1), encoded by SOD1 [YJR104C].
- -> prot_P00447 in the cytoplasm. prot_P00447_exchange, encoded by SOD2 [YHR008C].
- 2 H+ [mitochondrion] + 2 superoxide [mitochondrion] + 2.7778e-09 prot_P00447 [cytoplasm] -> hydrogen peroxide [mitochondrion] + oxygen [mitochondrion]. superoxide:superoxide oxidoreductase (No1), encoded by SOD2 [YHR008C].
- hydrogen peroxide [mitochondrion] + oxygen [mitochondrion] + 2.7778e-09 prot_P00447 [cytoplasm] -> 2 H+ [mitochondrion] + 2 superoxide [mitochondrion]. superoxide:superoxide oxidoreductase (reversible) (No1), encoded by SOD2 [YHR008C].
- -> prot_P00498 in the cytoplasm. prot_P00498_exchange, encoded by HIS1 [YER055C].
- -> prot_P00549 in the cytoplasm. prot_P00549_exchange, encoded by CDC19 [YAL038W].
- -> prot_P00560 in the cytoplasm. prot_P00560_exchange, encoded by PGK1 [YCR012W].
- -> prot_P00572 in the cytoplasm. prot_P00572_exchange, encoded by CDC8 [YJR057W].
- -> prot_P00635 in the cytoplasm. prot_P00635_exchange, encoded by PHO5 [YBR093C].
- -> prot_P00724 in the cytoplasm. prot_P00724_exchange, encoded by SUC2 [YIL162W].
- raffinose [extracellular] + 1.9841e-06 prot_P00724 [cytoplasm] -> D-fructose [extracellular] + melibiose [extracellular]. raffinose invertase (No1), encoded by SUC2 [YIL162W].
- H2O [extracellular] + inulin [extracellular] + 4.7081e-07 prot_P00724 [cytoplasm] -> 2 D-fructose [extracellular]. MNXR115392 (No1), encoded by SUC2 [YIL162W].
- -> prot_P00812 in the cytoplasm. prot_P00812_exchange, encoded by CAR1 [YPL111W].
- -> prot_P00815 in the cytoplasm. prot_P00815_exchange, encoded by HIS4 [YCL030C].
- -> prot_P00817 in the cytoplasm. prot_P00817_exchange, encoded by IPP1 [YBR011C].
- -> prot_P00830 in the cytoplasm. prot_P00830_exchange, encoded by ATP2 [YJR121W].
- -> prot_P00854 in the cytoplasm. prot_P00854_exchange, encoded by ATP6 [Q0085].
- -> prot_P00856 in the cytoplasm. prot_P00856_exchange, encoded by ATP8 [Q0080].
- -> prot_P00890 in the cytoplasm. prot_P00890_exchange, encoded by CIT1 [YNR001C].
- -> prot_P00899 in the cytoplasm. prot_P00899_exchange, encoded by TRP2 [YER090W].
- -> prot_P00912 in the cytoplasm. prot_P00912_exchange, encoded by TRP1 [YDR007W].
- -> prot_P00924 in the cytoplasm. prot_P00924_exchange, encoded by ENO1 [YGR254W].
- -> prot_P00925 in the cytoplasm. prot_P00925_exchange, encoded by ENO2 [YHR174W].
- -> prot_P00927 in the cytoplasm. prot_P00927_exchange, encoded by ILV1 [YER086W].
- -> prot_P00931 in the cytoplasm. prot_P00931_exchange, encoded by TRP5 [YGL026C].
- -> prot_P00937 in the cytoplasm. prot_P00937_exchange, encoded by TRP3 [YKL211C].
- -> prot_P00942 in the cytoplasm. prot_P00942_exchange, encoded by TPI1 [YDR050C].
- -> prot_P00950 in the cytoplasm. prot_P00950_exchange, encoded by GPM1 [YKL152C].
- -> prot_P00958 in the cytoplasm. prot_P00958_exchange, encoded by MES1 [YGR264C].
- -> prot_P03962 in the cytoplasm. prot_P03962_exchange, encoded by URA3 [YEL021W].
- -> prot_P03965 in the cytoplasm. prot_P03965_exchange, encoded by CPA2 [YJR109C].
- -> prot_P04037 in the cytoplasm. prot_P04037_exchange, encoded by COX4 [YGL187C].
- -> prot_P04039 in the cytoplasm. prot_P04039_exchange, encoded by COX8 [YLR395C].
- -> prot_P04046 in the cytoplasm. prot_P04046_exchange, encoded by ADE4 [YMR300C].
- -> prot_P04076 in the cytoplasm. prot_P04076_exchange, encoded by ARG4 [YHR018C].
- -> prot_P04161 in the cytoplasm. prot_P04161_exchange, encoded by ADE8 [YDR408C].
- -> prot_P04173 in the cytoplasm. prot_P04173_exchange, encoded by LEU2 [YCL018W].
- -> prot_P04385 in the cytoplasm. prot_P04385_exchange, encoded by GAL1 [YBR020W].
- -> prot_P04397 in the cytoplasm. prot_P04397_exchange, encoded by GAL10 [YBR019C].
- -> prot_P04801 in the cytoplasm. prot_P04801_exchange, encoded by THS1 [YIL078W].
- -> prot_P04802 in the cytoplasm. prot_P04802_exchange, encoded by DPS1 [YLL018C].
- -> prot_P04803 in the cytoplasm. prot_P04803_exchange, encoded by MSW1 [YDR268W].
- -> prot_P04806 in the cytoplasm. prot_P04806_exchange, encoded by HXK1 [YFR053C].
- -> prot_P04807 in the cytoplasm. prot_P04807_exchange, encoded by HXK2 [YGL253W].
- -> prot_P05030 in the cytoplasm. prot_P05030_exchange, encoded by PMA1 [YGL008C].
- -> prot_P05150 in the cytoplasm. prot_P05150_exchange, encoded by ARG3 [YJL088W].
- -> prot_P05373 in the cytoplasm. prot_P05373_exchange, encoded by HEM2 [YGL040C].
- -> prot_P05374 in the cytoplasm. prot_P05374_exchange, encoded by CHO2 [YGR157W].
- -> prot_P05375 in the cytoplasm. prot_P05375_exchange, encoded by OPI3 [YJR073C].
- -> prot_P05626 in the cytoplasm. prot_P05626_exchange, encoded by ATP4 [YPL078C].
- -> prot_P05694 in the cytoplasm. prot_P05694_exchange, encoded by MET6 [YER091C].
- -> prot_P06106 in the cytoplasm. prot_P06106_exchange, encoded by MET17 [YLR303W].
- -> prot_P06115 in the cytoplasm. prot_P06115_exchange, encoded by CTT1 [YGR088W].
- -> prot_P06168 in the cytoplasm. prot_P06168_exchange, encoded by ILV5 [YLR355C].
- -> prot_P06169 in the cytoplasm. prot_P06169_exchange, encoded by PDC1 [YLR044C].
- -> prot_P06174 in the cytoplasm. prot_P06174_exchange, encoded by HEM4 [YOR278W].
- -> prot_P06182 in the cytoplasm. prot_P06182_exchange, encoded by CYC3 [YAL039C].
- pmet_r_4152 [mitochondrion] + 4.1459e-08 prot_P06182 [cytoplasm] -> ferroheme b [mitochondrion] + Apocytochrome c [mitochondrion]. Cytochrome c apocytochrome-c-lyase (No1), encoded by CYC3 [YAL039C].
- ferroheme b + Apocytochrome c -> pmet_r_4152_REV in the mitochondrion. Cytochrome c apocytochrome-c-lyase (reversible) (arm), encoded by CYC3 [YAL039C] or CYT2 [YKL087C].
- 4.1459e-08 prot_P06182 [cytoplasm] + pmet_r_4152_REV [mitochondrion] -> Cytochrome c [mitochondrion]. Cytochrome c apocytochrome-c-lyase (reversible) (No1), encoded by CYC3 [YAL039C].
- Cytochrome c -> pmet_r_4152 in the mitochondrion. Cytochrome c apocytochrome-c-lyase (arm), encoded by CYC3 [YAL039C] or CYT2 [YKL087C].
- pmet_r_4152 [mitochondrion] + 4.1459e-08 prot_Q00873 [cytoplasm] -> ferroheme b [mitochondrion] + Apocytochrome c [mitochondrion]. Cytochrome c apocytochrome-c-lyase (No2), encoded by CYT2 [YKL087C].
- 4.1459e-08 prot_Q00873 [cytoplasm] + pmet_r_4152_REV [mitochondrion] -> Cytochrome c [mitochondrion]. Cytochrome c apocytochrome-c-lyase (reversible) (No2), encoded by CYT2 [YKL087C].
- -> prot_P06197 in the cytoplasm. prot_P06197_exchange, encoded by PIS1 [YPR113W].
- -> prot_P06208 in the cytoplasm. prot_P06208_exchange, encoded by LEU4 [YNL104C].
- -> prot_P06633 in the cytoplasm. prot_P06633_exchange, encoded by HIS3 [YOR202W].
- -> prot_P06700 in the cytoplasm. prot_P06700_exchange, encoded by SIR2 [YDL042C].
- -> prot_P06738 in the cytoplasm. prot_P06738_exchange, encoded by GPH1 [YPR160W].
- -> prot_P06773 in the cytoplasm. prot_P06773_exchange, encoded by DCD1 [YHR144C].
- -> prot_P06776 in the cytoplasm. prot_P06776_exchange, encoded by PDE2 [YOR360C].
- -> prot_P06785 in the cytoplasm. prot_P06785_exchange, encoded by CDC21 [YOR074C].
- -> prot_P07143 in the cytoplasm. prot_P07143_exchange, encoded by CYT1 [YOR065W].
- -> prot_P07149 in the cytoplasm. prot_P07149_exchange, encoded by FAS1 [YKL182W].
- -> prot_P07170 in the cytoplasm. prot_P07170_exchange, encoded by ADK1 [YDR226W].
- -> prot_P07172 in the cytoplasm. prot_P07172_exchange, encoded by HIS5 [YIL116W].
- -> prot_P07236 in the cytoplasm. prot_P07236_exchange, encoded by MST1 [YKL194C].
- -> prot_P07244 in the cytoplasm. prot_P07244_exchange, encoded by ADE57 [YGL234W].
- -> prot_P07245 in the cytoplasm. prot_P07245_exchange, encoded by ADE3 [YGR204W].
- -> prot_P07246 in the cytoplasm. prot_P07246_exchange, encoded by ADH3 [YMR083W].
- -> prot_P07250 in the cytoplasm. prot_P07250_exchange, encoded by ARG82 [YDR173C].
- -> prot_P07251 in the cytoplasm. prot_P07251_exchange, encoded by ATP1 [YBL099W].
- -> prot_P07255 in the cytoplasm. prot_P07255_exchange, encoded by COX9 [YDL067C].
- -> prot_P07256 in the cytoplasm. prot_P07256_exchange, encoded by COR1 [YBL045C].
- -> prot_P07257 in the cytoplasm. prot_P07257_exchange, encoded by QCR2 [YPR191W].
- -> prot_P07258 in the cytoplasm. prot_P07258_exchange, encoded by CPA1 [YOR303W].
- -> prot_P07259 in the cytoplasm. prot_P07259_exchange, encoded by URA2 [YJL130C].
- -> prot_P07262 in the cytoplasm. prot_P07262_exchange, encoded by GDH1 [YOR375C].
- -> prot_P07263 in the cytoplasm. prot_P07263_exchange, encoded by HTS1 [YPR033C].
- -> prot_P07264 in the cytoplasm. prot_P07264_exchange, encoded by LEU1 [YGL009C].
- -> prot_P07275 in the cytoplasm. prot_P07275_exchange, encoded by PUT2 [YHR037W].
- -> prot_P07277 in the cytoplasm. prot_P07277_exchange, encoded by ERG12 [YMR208W].
- -> prot_P07283 in the cytoplasm. prot_P07283_exchange, encoded by SEC53 [YFL045C].
- -> prot_P07284 in the cytoplasm. prot_P07284_exchange, encoded by SES1 [YDR023W].
- -> prot_P07285 in the cytoplasm. prot_P07285_exchange, encoded by TRP4 [YDR354W].
- -> prot_P07286 in the cytoplasm. prot_P07286_exchange, encoded by ALG7 [YBR243C].
- -> prot_P07342 in the cytoplasm. prot_P07342_exchange, encoded by ILV2 [YMR108W].
- -> prot_P07347 in the cytoplasm. prot_P07347_exchange, encoded by ARD1 [YHR013C].
- -> prot_P07702 in the cytoplasm. prot_P07702_exchange, encoded by LYS2 [YBR115C].
- -> prot_P07806 in the cytoplasm. prot_P07806_exchange, encoded by VAS1 [YGR094W].
- -> prot_P07807 in the cytoplasm. prot_P07807_exchange, encoded by DFR1 [YOR236W].
- -> prot_P07991 in the cytoplasm. prot_P07991_exchange, encoded by CAR2 [YLR438W].
- -> prot_P08004 in the cytoplasm. prot_P08004_exchange, encoded by CHS1 [YNL192W].
- -> prot_P08019 in the cytoplasm. prot_P08019_exchange, encoded by SGA1 [YIL099W].
- -> prot_P08067 in the cytoplasm. prot_P08067_exchange, encoded by RIP1 [YEL024W].
- -> prot_P08417 in the cytoplasm. prot_P08417_exchange, encoded by FUM1 [YPL262W].
- -> prot_P08425 in the cytoplasm. prot_P08425_exchange, encoded by MSF1 [YPR047W].
- -> prot_P08431 in the cytoplasm. prot_P08431_exchange, encoded by GAL7 [YBR018C].
- -> prot_P08432 in the cytoplasm. prot_P08432_exchange, encoded by SPE1 [YKL184W].
- -> prot_P08456 in the cytoplasm. prot_P08456_exchange, encoded by CHO1 [YER026C].
- -> prot_P08465 in the cytoplasm. prot_P08465_exchange, encoded by MET2 [YNL277W].
- -> prot_P08524 in the cytoplasm. prot_P08524_exchange, encoded by ERG20 [YJL167W].
- -> prot_P08525 in the cytoplasm. prot_P08525_exchange, encoded by QCR8 [YJL166W].
- -> prot_P08536 in the cytoplasm. prot_P08536_exchange, encoded by MET3 [YJR010W].
- -> prot_P08566 in the cytoplasm. prot_P08566_exchange, encoded by ARO1 [YDR127W].
- -> prot_P08678 in the cytoplasm. prot_P08678_exchange, encoded by CYR1 [YJL005W].
- -> prot_P08679 in the cytoplasm. prot_P08679_exchange, encoded by CIT2 [YCR005C].
- -> prot_P09201 in the cytoplasm. prot_P09201_exchange, encoded by FBP1 [YLR377C].
- -> prot_P09368 in the cytoplasm. prot_P09368_exchange, encoded by PUT1 [YLR142W].
- -> prot_P09436 in the cytoplasm. prot_P09436_exchange, encoded by ILS1 [YBL076C].
- -> prot_P09440 in the cytoplasm. prot_P09440_exchange, encoded by MIS1 [YBR084W].
- -> prot_P09457 in the cytoplasm. prot_P09457_exchange, encoded by ATP5 [YDR298C].
- -> prot_P09624 in the cytoplasm. prot_P09624_exchange, encoded by LPD1 [YFL018C].
- -> prot_P09938 in the cytoplasm. prot_P09938_exchange, encoded by RNR2 [YJL026W].
- -> prot_P09950 in the cytoplasm. prot_P09950_exchange, encoded by HEM1 [YDR232W].
- -> prot_P0CF18 in the cytoplasm. prot_P0CF18_exchange, encoded by YMR085W.
- -> prot_P0CH63 in the cytoplasm. prot_P0CH63_exchange, encoded by DDI3 [YFL061W].
- pmet_r_4210 + 2.9551e-10 prot_P0CH63 -> H2O + Cyanamide in the cytoplasm. urea hydro-lyase (cyanamide-forming) (No1), encoded by DDI3 [YFL061W].
- H2O + Cyanamide -> pmet_r_4210_REV in the cytoplasm. urea hydro-lyase (cyanamide-forming) (reversible) (arm), encoded by DDI3 [YFL061W] or DDI2 [YNL335W].
- 2.9551e-10 prot_P0CH63 + pmet_r_4210_REV -> urea in the cytoplasm. urea hydro-lyase (cyanamide-forming) (reversible) (No1), encoded by DDI3 [YFL061W].
- 2 H+ [cytoplasm] + urea [cytoplasm] -> 2 H+ [extracellular] + urea [extracellular]. urea transport (reversible), encoded by DUR3 [YHL016C].